Brast05G165100 targets
Brachypodium stacei, PlantRegMap

Method: promoter motif matches that lie in conserved elements or pass the FunTFBS conservation filter

Targets with a functional binding site (FunTFBS) (10):
Brast01G189200, Brast01G406600, Brast05G021600, Brast04G084000, Brast06G194500, Brast02G024100, Brast01G002500, Brast06G167100, Brast01G152300, Brast05G101200

Targets with a motif in a conserved element (29):
Brast01G071100, Brast01G080500, Brast01G173800, Brast01G272600, Brast01G353000, Brast02G020400, Brast02G025300, Brast02G067200, Brast02G163000, Brast02G321400, Brast03G019100, Brast03G164300, Brast03G176000, Brast03G204200, Brast04G015000, Brast04G093500, Brast04G099700, Brast04G212500, Brast04G244100, Brast05G035500, Brast05G089200, Brast05G092200, Brast05G241000, Brast05G301200, Brast08G097300,
Brast09G116700, Brast09G162500, Brast10G074500, Brast10G199100
